# Peptidoglycan biosynthesis - Leptospira gorisiae
KEGG pathway lgor00550
Organism: Leptospira gorisiae (Prokaryotes > Bacteria > Spirochaetota > Leptospira)
Projected from a reference pathway through KEGG orthologs, so not all of it need apply to this organism.
Only part of this genome's gene assignments is listed here.
Class: Metabolism > Glycan biosynthesis and metabolism

Peptidoglycan is a macromolecule made of long aminosugar strands cross-linked by short peptides. It forms the cell wall in bacteria surrounding the cytoplasmic membrane. The glycan strands are typically comprised of repeating N-acetylglucosamine (GlcNAc) and N-acetylmuramic acid (MurNAc) disaccharides. Each MurNAc is linked to a peptide of three to five amino acid residues. Disaccharide subunits are first assembled on the cytoplasmic side of the bacterial membrane on a polyisoprenoid anchor (lipid I and II). Polymerization of disaccharide subunits by transglycosylases and cross-linking of glycan strands by transpeptidases occur on the other side of the membrane. Bacterial cell wall biosynthesis inhibitors form a major class of antibiotics.

Reactions
  UDP-N-acetyl-alpha-D-glucosamine => UDP-N-acetyl-3-(1-carboxyvinyl)-D-glucosamine. Phosphoenolpyruvate + UDP-N-acetyl-alpha-D-glucosamine <=> UDP-N-acetyl-3-(1-carboxyvinyl)-D-glucosamine + Orthophosphate (R00660, EC 2.5.1.7). Catalysed by UDP-N-acetylglucosamine 1-carboxyvinyltransferase: murA (AB3N59_01115).
  UDP-N-acetyl-3-(1-carboxyvinyl)-D-glucosamine => UDP-N-acetylmuramate. UDP-N-acetylmuramate + NAD+ <=> UDP-N-acetyl-3-(1-carboxyvinyl)-D-glucosamine + NADH + H+ (R03191, EC 1.3.1.98). Catalysed by UDP-N-acetylmuramate dehydrogenase: murB (AB3N59_01660).
  UDP-N-acetylmuramate => UDP-N-acetylmuramoyl-L-alanine. ATP + UDP-N-acetylmuramate + L-Alanine <=> ADP + Orthophosphate + UDP-N-acetylmuramoyl-L-alanine (R03193, EC 6.3.2.8). Catalysed by UDP-N-acetylmuramate--alanine ligase: murC (AB3N59_04660).
  UDP-N-acetylmuramoyl-L-alanine => UDP-N-acetylmuramoyl-L-alanyl-D-glutamate. ATP + UDP-N-acetylmuramoyl-L-alanine + D-Glutamate <=> ADP + Orthophosphate + UDP-N-acetylmuramoyl-L-alanyl-D-glutamate (R02783, EC 6.3.2.9). Catalysed by UDP-N-acetylmuramoylalanine--D-glutamate ligase: murD (AB3N59_13435).
  UDP-N-acetylmuramoyl-L-alanyl-gamma-D-glutamyl-L-lysine + D-Alanyl-D-alanine => UDPMurNAc(oyl-L-Ala-D-gamma-Glu-L-Lys-D-Ala-D-Ala). ATP + UDP-N-acetylmuramoyl-L-alanyl-gamma-D-glutamyl-L-lysine + D-Alanyl-D-alanine <=> ADP + Orthophosphate + UDPMurNAc(oyl-L-Ala-D-gamma-Glu-L-Lys-D-Ala-D-Ala) (R04573, EC 6.3.2.10). Catalysed by UDP-N-acetylmuramoyl-tripeptide--D-alanyl-D-alanine ligase: murF (AB3N59_13900).
  UDPMurNAc(oyl-L-Ala-D-gamma-Glu-L-Lys-D-Ala-D-Ala) + di-trans,poly-cis-Undecaprenyl phosphate => MurAc(oyl-L-Ala-D-gamma-Glu-L-Lys-D-Ala-D-Ala)-diphospho-undecaprenol. UDPMurNAc(oyl-L-Ala-D-gamma-Glu-L-Lys-D-Ala-D-Ala) + di-trans,poly-cis-Undecaprenyl phosphate <=> UMP + MurAc(oyl-L-Ala-D-gamma-Glu-L-Lys-D-Ala-D-Ala)-diphospho-undecaprenol (R05629, EC 2.7.8.13). Catalysed by phospho-N-acetylmuramoyl-pentapeptide-transferase: mraY (AB3N59_04645).
  UDP-N-acetylmuramoyl-L-alanyl-gamma-D-glutamyl-meso-2,6-diaminopimelate + D-Alanyl-D-alanine => UDP-N-acetylmuramoyl-L-alanyl-D-glutamyl-6-carboxy-L-lysyl-D-alanyl-D-alanine. ATP + UDP-N-acetylmuramoyl-L-alanyl-gamma-D-glutamyl-meso-2,6-diaminopimelate + D-Alanyl-D-alanine <=> ADP + Orthophosphate + UDP-N-acetylmuramoyl-L-alanyl-D-glutamyl-6-carboxy-L-lysyl-D-alanyl-D-alanine (R04617, EC 6.3.2.10). Catalysed by UDP-N-acetylmuramoyl-tripeptide--D-alanyl-D-alanine ligase: murF.
  UDP-N-acetylmuramoyl-L-alanyl-D-glutamyl-6-carboxy-L-lysyl-D-alanyl-D-alanine + di-trans,poly-cis-Undecaprenyl phosphate => Undecaprenyl-diphospho-N-acetylmuramoyl-L-alanyl-D-glutamyl-meso-2,6-diaminopimeloyl-D-alanyl-D-alanine. UDP-N-acetylmuramoyl-L-alanyl-D-glutamyl-6-carboxy-L-lysyl-D-alanyl-D-alanine + di-trans,poly-cis-Undecaprenyl phosphate <=> UMP + Undecaprenyl-diphospho-N-acetylmuramoyl-L-alanyl-D-glutamyl-meso-2,6-diaminopimeloyl-D-alanyl-D-alanine (R05630, EC 2.7.8.13). Catalysed by phospho-N-acetylmuramoyl-pentapeptide-transferase: mraY.
  UDP-N-acetyl-3-(1-carboxyvinyl)-D-glucosamine => UDP-N-acetylmuramate. UDP-N-acetylmuramate + NADP+ <=> UDP-N-acetyl-3-(1-carboxyvinyl)-D-glucosamine + NADPH + H+ (R03192, EC 1.3.1.98). Catalysed by UDP-N-acetylmuramate dehydrogenase: murB.
  D-Alanine <=> D-Alanyl-D-alanine. ATP + 2 D-Alanine <=> ADP + Orthophosphate + D-Alanyl-D-alanine (R01150, EC 6.3.2.4). Catalysed by D-alanine-D-alanine ligase: AB3N59_08490.
  trans,trans-Farnesyl diphosphate => di-trans,poly-cis-Undecaprenyl diphosphate. trans,trans-Farnesyl diphosphate + 8 Isopentenyl diphosphate <=> di-trans,poly-cis-Undecaprenyl diphosphate + 8 Diphosphate (R06447, EC 2.5.1.31). Catalysed by undecaprenyl diphosphate synthase: AB3N59_12365.
  di-trans,poly-cis-Undecaprenyl diphosphate => di-trans,poly-cis-Undecaprenyl phosphate. di-trans,poly-cis-Undecaprenyl diphosphate + H2O <=> di-trans,poly-cis-Undecaprenyl phosphate + Orthophosphate (R05627, EC 3.6.1.27). Catalysed by undecaprenyl-diphosphatase: AB3N59_10740.

Other genes on the map
  AB3N59_03990: penicillin-binding protein 1A [K05366; EC 2.4.99.28, 3.4.16.4]
  pbpC (AB3N59_09080): penicillin-binding protein 1C [K05367; EC 2.4.99.28]
  mrdA (AB3N59_05890): penicillin-binding protein 2 [K05515; EC 3.4.16.4]
  rodA (AB3N59_05895): peptidoglycan glycosyltransferase [K05837; EC 2.4.99.28]
